One subsystem of KBase model GCF_001477625.1, a genome-scale metabolic model of Paucibacter sp. KCTC 42545: 29 reactions and 24 genes.
The model file names no subsystems; reactions are grouped by the subsystem or pathway that their identifiers have in BiGG, VMH, KEGG or MetaCyc, so a group may be only a fragment of its pathway.

reaction | equation | compartment | EC | gene rule | PMID
Uroporphyrinogen I carboxy-lyase | 4 H+ + UroporphyrinogenI <=> 4 CO2 + CoproporphyrinogenI | cytosol | 4.1.1.37 | AT984_RS21215 | -
ATP:cob(I)yrinic acid-a,c-diamide Cobeta-adenosyltransferase | ATP + H+ + Cob(I)yrinate diamide <=> Triphosphate + Adenosyl cobyrinate diamide | cytosol | 2.5.1.17 | AT984_RS01600 | -
ATP:cobinamide Cobeta-adenosyltransferase | ATP + H+ + Cobinamide <=> Triphosphate + Adenosyl cobinamide | cytosol | 2.5.1.17 | AT984_RS01600 | -
Adenosyl cobinamide kinase | ATP + Adenosyl cobinamide <=> ADP + H+ + Adenosyl cobinamide phosphate | cytosol | 2.7.1.156 | AT984_RS01625 | -
adenosylcobyric acid:(R)-1-aminopropan-2-yl phosphate ligase | ATP + (R)-1-Aminopropan-2-yl phosphate + Adenosylcobyric acid <=> ADP + Phosphate + H+ + Adenosyl cobinamide phosphate | cytosol | 6.3.1.10 | AT984_RS01595 and AT984_RS10165 | -
Adenosyl cobinamide phosphate guanyltransferase | GTP + Adenosyl cobinamide phosphate <=> PPi + H+ + Adenosylcobinamide-GDP | cytosol | 2.7.7.62 | AT984_RS01625 | -
Adenosylcobalamin 5'-phosphate synthase | alpha-Ribazole + Adenosylcobinamide-GDP <=> H+ + GMP + Calomide | cytosol | 2.7.8.26 | AT984_RS01570 | -
rxn04413 | GTP + Adenosyl cobinamide <=> GDP + H+ + Adenosyl cobinamide phosphate | cytosol | 2.7.1.156 | AT984_RS01625 | -
adenosylcobyric acid:(R)-1-aminopropan-2-ol ligase (ADP-forming) | ATP + 1-Aminopropan-2-ol + Adenosylcobyric acid <=> ADP + Phosphate + H+ + Adenosyl cobinamide | cytosol | 6.3.1.10 | AT984_RS01595 and AT984_RS10165 | -
adenosylcobyric acid synthase (glutamine-hydrolysing) | 4 H2O + 4 ATP + 4 L-Glutamine + Adenosyl cobyrinate diamide <=> 4 ADP + 4 Phosphate + 4 L-Glutamate + 4 H+ + Adenosylcobyric acid | cytosol | 6.3.5.10 | AT984_RS01585 | -
L-Glutamate:tRNA(Glu) ligase (AMP-forming) | ATP + L-Glutamate + tRNA-Glu => PPi + AMP + H+ + L-Glutamyl-tRNA-Glu | cytosol | 6.1.1.17, 6.1.1.24 | AT984_RS09025 | -
L-glutamate-semialdehyde: NADP+ oxidoreductase(L-glutamyl-tRNA(Glu)-forming) | NADPH + H+ + L-Glutamyl-tRNA-Glu <=> NADP + L-Glutamate1-semialdehyde + tRNA-Glu | cytosol | 1.2.1.70 | AT984_RS14475 | -
(S)-4-Amino-5-oxopentanoate 4,5-aminomutase | 5-Aminolevulinate <=> L-Glutamate1-semialdehyde | cytosol | 5.4.3.8 | AT984_RS01780 and AT984_RS09210 | -
5-aminolevulinate hydro-lyase (adding 5-aminolevulinate and cyclizing; porphobilinogen-forming) | 2 5-Aminolevulinate => 2 H2O + H+ + Porphobilinogen | cytosol | 4.2.1.24 | AT984_RS22070 | -
porphobilinogen:(4-[2-carboxyethyl]-3-[carboxymethyl]pyrrol-2-yl)methyltransferase (hydrolysing) | H2O + 4 Porphobilinogen => 4 NH3 + Hydroxymethylbilane | cytosol | 2.5.1.61, 4.3.1.8 | AT984_RS05185 | -
Hydroxymethylbilane hydro-lyase(cyclizing) | Hydroxymethylbilane <=> H2O + UroporphyrinogenIII | cytosol | 4.2.1.75 | AT984_RS05190 | -
Uroporphyrinogen-III carboxy-lyase | 4 H+ + UroporphyrinogenIII <=> 4 CO2 + CoproporphyrinogenIII | cytosol | 4.1.1.37 | AT984_RS21215 | -
coproporphyrinogen-III:S-adenosyl-L-methionine oxidoreductase(decarboxylating) | 2 S-Adenosyl-L-methionine + CoproporphyrinogenIII <=> 2 CO2 + 2 L-Methionine + ProtoporphyrinogenIX + 2 5'-Deoxyadenosine | cytosol | 1.3.98.3, 1.3.99.22 | AT984_RS11350 | -
Coproporphyrinogen:oxygen oxidoreductase(decarboxylating) | O2 + 2 H+ + CoproporphyrinogenIII <=> 2 H2O + 2 CO2 + ProtoporphyrinogenIX | cytosol | 1.3.3.3 | AT984_RS04940 | -
Protoporphyrinogen-IX:oxygen oxidoreductase | 3 O2 + 2 ProtoporphyrinogenIX => 6 H2O + 2 Protoporphyrin | cytosol | 1.3.3.4 | - | -
protoheme ferro-lyase (protoporphyrin-forming) | Protoporphyrin + Fe2+ <=> Heme + 2 H+ | cytosol | 4.99.1.1 | AT984_RS12190 | -
protoheme IX farnesyltransferase | H2O + Heme + Farnesyldiphosphate <=> PPi + H+ + hemeO | cytosol | 2.5.1.- | AT984_RS01975 | -
L-threonine-O-3-phosphate carboxy-lyase | H+ + L-Threonine phosphate => CO2 + (R)-1-Aminopropan-2-yl phosphate | cytosol | 4.1.1.81 | AT984_RS01590 | -
Fe(II):oxygen oxidoreductase | O2 + 4 H+ + 4 Fe2+ <=> 2 H2O + 4 fe3 | cytosol | 1.16.3.1 | AT984_RS19200 | -
Nicotinate-nucleotide:dimethylbenzimidazole phospho-D-ribosyltransferase | Nicotinate ribonucleotide + Dimethylbenzimidazole <=> H+ + Niacin + alpha-Ribazole 5'-phosphate | cytosol | 2.4.2.21 | AT984_RS01575 and AT984_RS15050 | -
alpha-ribazole 5-phosphate phosphatase | H2O + alpha-Ribazole 5'-phosphate => Phosphate + alpha-Ribazole | cytosol | 3.1.3.73 | AT984_RS01565 | -
S-Adenosyl-L-methionine:uroporphyrin-III C-methyltransferase | NAD + Precorrin 2 => NADH + 2 H+ + Sirohydrochlorin | cytosol | 1.3.1.76 | - | -
sirohydrochlorin cobalt-lyase | Co2+ + Sirohydrochlorin <=> 2 H+ + Cobalt-precorrin 2 | cytosol | 4.99.1.3 | AT984_RS06825 | -
S-Adenosyl-L-methionine:uroporphyrin-III C-methyltransferase | Sirohydrochlorin + Fe2+ => 2 H+ + Siroheme | cytosol | 4.99.1.4 | - | -

Genes: AT984_RS21215, AT984_RS01595, AT984_RS10165, AT984_RS05185, AT984_RS05190, AT984_RS01600, AT984_RS09025, AT984_RS22070, AT984_RS01590, AT984_RS01625, AT984_RS01780, AT984_RS09210, AT984_RS01585, AT984_RS11350, AT984_RS01975, AT984_RS06825, AT984_RS01565, AT984_RS04940, AT984_RS01570, AT984_RS19200, AT984_RS01575, AT984_RS15050, AT984_RS14475, AT984_RS12190

Subsystem: Porphyrin and chlorophyll metabolism